Cellular respiration > oxidative phosphorylation > ATP synthase complex > peripheral MF1 subcomplex > subunit delta/OSCP
Marchantia polymorpha, MapMan bin assignment (MapMan store resource 538)

Identifier: 2.4.6.2.4
Parent bin: Cellular respiration > oxidative phosphorylation > ATP synthase complex > peripheral MF1 subcomplex

Genes assigned to this bin (1):
- mapoly0003s0068
